# Lipid metabolism > lipid degradation > phospholipase activities > phospholipase C activities

Organism: Zostera marina
Source: MapMan bin assignment (PLAZA 5.0)

Lipid metabolism > lipid degradation > phospholipase activities > phospholipase C activities > phospholipase C (nPLC) (4):
- Zosma02g07220
- Zosma02g03920
- Zosma02g18350
- Zosma06g20290

Identifier: 5.7.2.3
Parent bin: Lipid metabolism > lipid degradation > phospholipase activities
Child terms with annotated genes: Lipid metabolism > lipid degradation > phospholipase activities > phospholipase C activities > phospholipase C (nPLC) (4)
